Protein lipoylation via endogenous pathway in Dyella psychrodurans

Class: Protein modification. Proteins placed by automatic annotation (unreviewed entries).

Sub-pathway: protein N(6)-(lipoyl)lysine from octanoyl-[acyl-carrier-protein]
Step 1 of 2: lipoyl(octanoyl) transferase (EC 2.3.1.181). Genes: lipB (DWU99_20490, A0A370WUL0)
  octanoyl-[ACP] + L-lysyl-[protein] = N(6)-octanoyl-L-lysyl-[protein] + holo-[ACP] + H(+) [RHEA:17665]
Step 2 of 2: lipoyl synthase (EC 2.8.1.8). Genes: lipA (DWU99_20495, A0A370WUP4)
  [[Fe-S] cluster scaffold protein carrying a second [4Fe-4S](2+) cluster] + N(6)-octanoyl-L-lysyl-[protein] + 2 oxidized [2Fe-2S]-[ferredoxin] + 2 S-adenosyl-L-methionine + 4 H(+) = [[Fe-S] cluster scaffold protein] + N(6)-[(R)-dihydrolipoyl]-L-lysyl-[protein] + 4 Fe(3+) + 2 hydrogen sulfide + 2 5'-deoxyadenosine + 2 L-methionine + 2 reduced [2Fe-2S]-[ferredoxin] [RHEA:16585]
